Organism: Lates calcarifer. Proteins placed by automatic annotation (unreviewed entries).

Sub-pathway: (S)-3-hydroxy-3-methylglutaryl-CoA from 3-isovaleryl-CoA
Step 1 of 3: isovaleryl-CoA dehydrogenase (EC 1.3.8.4); short-chain acyl-CoA dehydrogenase (EC 1.3.8.1). Genes: IVD (A0A4W6FD57)
  3-methylbutanoyl-CoA + oxidized [electron-transfer flavoprotein] + H(+) = 3-methylbut-2-enoyl-CoA + reduced [electron-transfer flavoprotein] [RHEA:12276]
  butanoyl-CoA + oxidized [electron-transfer flavoprotein] + H(+) = (2E)-butenoyl-CoA + reduced [electron-transfer flavoprotein] [RHEA:24004]
  hexanoyl-CoA + oxidized [electron-transfer flavoprotein] + H(+) = (2E)-hexenoyl-CoA + reduced [electron-transfer flavoprotein] [RHEA:43464]
  pentanoyl-CoA + oxidized [electron-transfer flavoprotein] + H(+) = (2E)-pentenoyl-CoA + reduced [electron-transfer flavoprotein] [RHEA:43456]
Step 1 of 3: isovaleryl-CoA dehydrogenase (EC 1.3.8.4); short-chain acyl-CoA dehydrogenase (EC 1.3.8.1). Genes: IVD (A0A4W6FEQ7)
  3-methylbutanoyl-CoA + oxidized [electron-transfer flavoprotein] + H(+) = 3-methylbut-2-enoyl-CoA + reduced [electron-transfer flavoprotein] [RHEA:12276]
  pentanoyl-CoA + oxidized [electron-transfer flavoprotein] + H(+) = (2E)-pentenoyl-CoA + reduced [electron-transfer flavoprotein] [RHEA:43456]
  butanoyl-CoA + oxidized [electron-transfer flavoprotein] + H(+) = (2E)-butenoyl-CoA + reduced [electron-transfer flavoprotein] [RHEA:24004]
  hexanoyl-CoA + oxidized [electron-transfer flavoprotein] + H(+) = (2E)-hexenoyl-CoA + reduced [electron-transfer flavoprotein] [RHEA:43464]
Step 2 of 3: methylcrotonoyl-CoA carboxylase (EC 6.4.1.4). Genes: MCCC2 (A0A4W6EVG5), si:ch211-198n5.11 (A0A4W6F4P0)
  3-methylbut-2-enoyl-CoA + hydrogencarbonate + ATP = 3-methyl-(2E)-glutaconyl-CoA + ADP + phosphate + H(+) [RHEA:13589]

Pathway: L-leucine degradation (amino-acid degradation) in Lates calcarifer.
